Organism: Acetobacter oryzoeni. Proteins placed by automatic annotation (unreviewed entries).

Sub-pathway: 5-aminolevulinate from glycine
Step 1 of 1: 5-aminolevulinate synthase (EC 2.3.1.37). Genes: hemA (EOV40_000420, A0A5B9GE48)
  succinyl-CoA + glycine + H(+) = 5-aminolevulinate + CO2 + CoA [RHEA:12921]

Sub-pathway: coproporphyrinogen-III from 5-aminolevulinate
Step 1 of 4: porphobilinogen synthase (EC 4.2.1.24). Genes: hemB (EOV40_009045, A0A5B9GII6)
  2 5-aminolevulinate = porphobilinogen + 2 H2O + H(+) [RHEA:24064]
Step 2 of 4: hydroxymethylbilane synthase (EC 2.5.1.61). Genes: hemC (EOV40_003730, A0A5B9GFM7)
  4 porphobilinogen + H2O = hydroxymethylbilane + 4 NH4(+) [RHEA:13185]
Step 3 of 4: uroporphyrinogen-III synthase (EC 4.2.1.75). Genes: EOV40_003735 (A0A5B9GFZ4)
  hydroxymethylbilane = uroporphyrinogen III + H2O [RHEA:18965]
Step 4 of 4: uroporphyrinogen decarboxylase (EC 4.1.1.37). Genes: hemE (EOV40_000225, A0A5B9GE11)
  uroporphyrinogen III + 4 H(+) = coproporphyrinogen III + 4 CO2 [RHEA:19865]

Sub-pathway: protoporphyrinogen-IX from coproporphyrinogen-III (AdoMet route)
Step 1 of 1: coproporphyrinogen dehydrogenase (EC 1.3.98.3). Genes: hemN (EOV40_012445, A0A5B9GJD8)
  coproporphyrinogen III + 2 S-adenosyl-L-methionine = protoporphyrinogen IX + 2 5'-deoxyadenosine + 2 L-methionine + 2 CO2 [RHEA:15425]

Sub-pathway: protoporphyrinogen-IX from coproporphyrinogen-III (O2 route)
Step 1 of 1: coproporphyrinogen oxidase (EC 1.3.3.3). Genes: hemF (EOV40_003775, A0A5B9GFE2)
  coproporphyrinogen III + O2 + 2 H(+) = protoporphyrinogen IX + 2 CO2 + 2 H2O [RHEA:18257]

Sub-pathway: protoporphyrin-IX from protoporphyrinogen-IX
Step 1 of 1. Genes: hemJ (EOV40_000215, A0A5B9GJ50)
  protoporphyrinogen IX + 3 A = protoporphyrin IX + 3 AH2 [RHEA:62000]

Pathway: protoporphyrin-IX biosynthesis (porphyrin-containing compound metabolism) in Acetobacter oryzoeni.
